One subsystem of EMBL GEMs Arthrobacter luteolus NBRC 107841, a genome-scale metabolic model of Arthrobacter luteolus NBRC 107841: 14 reactions and 17 genes.
The model file names no subsystems; reactions are grouped by the subsystem or pathway that their identifiers have in BiGG, VMH, KEGG or MetaCyc, so a group may be only a fragment of its pathway.

1. Oxoglutarate dehydrogenase (dihydrolipoamide S-succinyltransferase), EC 2.3.1.61
   CoA + S Succinyldihydrolipoamide => Succinyl-CoA + Dihydrolipoamide  (cytosol)
   Genes: WP_066296307.1 or WP_066301206.1

2. Succinyl-CoA synthetase (ADP-forming), EC 6.2.1.5
   ATP + CoA + Succinate <=> ADP + Phosphate + Succinyl-CoA  (cytosol)
   Genes: WP_066301718.1 and WP_066301721.1

3. Fumarate reductase, EC 1.3.99.1
   2-Demethylmenaquinol 8 + Fumarate => 2-Demethylmenaquinone 8 + Succinate  (cytosol)
   Genes: WP_066298786.1 and WP_066298787.1 and WP_066298789.1 and WP_066298792.1

4. Fumarase, EC 4.2.1.2
   Fumarate + H2O <=> L-Malate  (cytosol)
   Genes: WP_066298993.1

5. Malate dehydrogenase, EC 1.1.1.37
   L-Malate + NAD+ <=> H+ + NADH + Oxaloacetate  (cytosol)
   Genes: WP_066298588.1

6. Citrate synthase, EC 2.3.3.3
   Acetyl-CoA + H2O + Oxaloacetate => Citrate + CoA + H+  (cytosol)
   Genes: WP_066295728.1 or WP_066301473.1

7. Aconitase, EC 4.2.1.3
   Citrate <=> Isocitrate  (cytosol)
   Genes: WP_066301139.1

8. Isocitrate dehydrogenase (NADP), EC 1.1.1.42
   Isocitrate + NADP+ <=> 2-Oxoglutarate + CO2 + NADPH  (cytosol)
   Genes: WP_083521538.1

9. 2 oxoglutarate decarboxylase, EC 4.1.1.71
   2-Oxoglutarate + H+ => CO2 + Succinic semialdehyde  (cytosol)
   Genes: WP_066295520.1

10. Citrate lyase, EC 4.1.3.6
   Citrate => Acetate + Oxaloacetate  (cytosol)
   Genes: WP_066302612.1

11. Malate dehydrogenase (ubiquinone 8 as acceptor)
   L-Malate + Ubiquinone-8 => Oxaloacetate + Ubiquinol-8  (cytosol)
   Genes: WP_066295394.1

12. Malate dehydrogenase (menaquinone 8 as acceptor)
   L-Malate + Menaquinone 8 => Menaquinol 8 + Oxaloacetate  (cytosol)
   Genes: WP_066295394.1

13. Fumarate reductase
   Fumarate + Menaquinol 8 => Menaquinone 8 + Succinate  (cytosol)
   Genes: WP_066298786.1 and WP_066298787.1 and WP_066298789.1 and WP_066298792.1

14. Succinate dehydrogenase, EC 1.3.5.1
   FADH2 + Fumarate => FAD + Succinate  (cytosol)
   Genes: WP_066298786.1 and WP_066298787.1 and WP_066298789.1 and WP_066298792.1

Subsystem: Citric Acid Cycle